DTTP biosynthesis in Thryothorus ludovicianus

Class: Pyrimidine metabolism. Proteins placed by automatic annotation (unreviewed entries).

Member: thymidylate synthase (EC 2.1.1.45). Genes: Tyms (THRLUD_R09574, A0A7K7YNF2)
  dUMP + (6R)-5,10-methylene-5,6,7,8-tetrahydrofolate = 7,8-dihydrofolate + dTMP [RHEA:12104]
